A KEGG organism pathway
Organism: Bradyrhizobium ottawaense (Prokaryotes > Bacteria > Alphaproteobacteria > Bradyrhizobium)
Projected from a reference pathway through KEGG orthologs, so not all of it need apply to this organism.

Reaction sequence 1
Step 1: L-Aspartate => Iminoaspartate. L-Aspartate + Oxygen <=> Iminoaspartate + Hydrogen peroxide (R00481, EC 1.4.3.16). Catalysed by L-aspartate oxidase: CIT37_41000. Alternatively: L-Aspartate + NAD+ <=> Iminoaspartate + NADH + H+ (R07410, EC 1.4.1.21). Catalysed by aspartate dehydrogenase: CIT37_21765. Alternatively: L-Aspartate + NADP+ <=> Iminoaspartate + NADPH + H+ (R07407, EC 1.4.1.21). Catalysed by aspartate dehydrogenase: CIT37_21765.
Step 2: Iminoaspartate => Quinolinate. Quinolinate + 2 H2O + Orthophosphate <=> Iminoaspartate + Glycerone phosphate (R04292, EC 2.5.1.72). Catalysed by quinolinate synthase: nadA (CIT37_40995).
Step 3: Quinolinate => Nicotinate D-ribonucleotide. Nicotinate D-ribonucleotide + Diphosphate + CO2 <=> Quinolinate + 5-Phospho-alpha-D-ribose 1-diphosphate (R03348, EC 2.4.2.19). Catalysed by nicotinate-nucleotide pyrophosphorylase (carboxylating): nadC (CIT37_41005).
Step 4: Nicotinate D-ribonucleotide <=> Deamino-NAD+. ATP + Nicotinate D-ribonucleotide <=> Diphosphate + Deamino-NAD+ (R03005, EC 2.7.7.18). Catalysed by nicotinate-nucleotide adenylyltransferase: CIT37_12310.
Step 5: Deamino-NAD+ => NAD+. ATP + Deamino-NAD+ + Ammonia <=> AMP + Diphosphate + NAD+ (R00189, EC 6.3.1.5). Catalysed by NAD+ synthase: CIT37_35025. Alternatively: ATP + Deamino-NAD+ + L-Glutamine + H2O <=> AMP + Diphosphate + NAD+ + L-Glutamate (R00257, EC 6.3.5.1). Catalysed by NAD+ synthase (glutamine-hydrolysing): CIT37_31155.

Reaction sequence 2 (genes listed for only part of it)
Step 1: Nicotinate => 6-Hydroxynicotinate. Nicotinate + H2O + 2 Ferricytochrome <=> 6-Hydroxynicotinate + 2 Ferrocytochrome + 2 H+ (R09473, EC 1.17.2.1). Catalysed by nicotinate dehydrogenase subunit A: CIT37_24020, CIT37_34800; nicotinate dehydrogenase subunit B: CIT37_34805.
Step 2: 6-Hydroxynicotinate => 2,5-Dihydroxypyridine. Reaction R08764. No gene is listed for this step.
Step 3: 2,5-Dihydroxypyridine => N-Formylmaleamic acid. 2,5-Dihydroxypyridine + Oxygen <=> N-Formylmaleamic acid (R09125, EC 1.13.11.9). Catalysed by 2,5-dihydroxypyridine 5,6-dioxygenase: CIT37_06750, CIT37_23840.
Step 4: N-Formylmaleamic acid => Maleamate. Reaction R09126. No gene is listed for this step.
Step 5: Maleamate => Maleic acid. Maleic acid + Ammonia <=> Maleamate + H2O (R03540, EC 3.5.1.107). Catalysed by maleamate amidohydrolase: CIT37_06760.
Step 6: Maleic acid => Fumarate. Reaction R01087. No gene is listed for this step.

Further reactions
* Succinate semialdehyde => Succinate. Succinate semialdehyde + NAD+ + H2O <=> Succinate + NADH + H+ (R00713, EC 1.2.1.16). Catalysed by succinate-semialdehyde dehydrogenase / glutarate-semialdehyde dehydrogenase: CIT37_03935, CIT37_10205.
* Succinate semialdehyde => Succinate. Succinate semialdehyde + NADP+ + H2O <=> Succinate + NADPH + H+ (R00714, EC 1.2.1.16, 1.2.1.79). Catalysed by succinate-semialdehyde dehydrogenase / glutarate-semialdehyde dehydrogenase: CIT37_03935, CIT37_10205.
* 6-Hydroxynicotinate => 6-Oxo-1,4,5,6-tetrahydronicotinate. 6-Hydroxynicotinate + Reduced ferredoxin <=> 6-Oxo-1,4,5,6-tetrahydronicotinate + Oxidized ferredoxin (R03164, EC 1.3.7.1). Catalysed by 6-hydroxynicotinate reductase: CIT37_34795.
* 6-Oxo-1,4,5,6-tetrahydronicotinate => 2-Formylglutarate. 6-Oxo-1,4,5,6-tetrahydronicotinate + 2 H2O <=> 2-Formylglutarate + Ammonia (R07984, EC 3.5.2.18). Catalysed by enamidase: CIT37_34745.
* Nicotinate D-ribonucleotide <=> Nicotinate. Nicotinate D-ribonucleotide + Diphosphate + ADP + Orthophosphate <=> Nicotinate + 5-Phospho-alpha-D-ribose 1-diphosphate + ATP + H2O + H+ (R01724, EC 6.3.4.21). Catalysed by nicotinate phosphoribosyltransferase: pncB (CIT37_01390).
* Nicotinate D-ribonucleotide => Nicotinate D-ribonucleoside. Nicotinate D-ribonucleotide + H2O <=> Nicotinate D-ribonucleoside + Orthophosphate (R03346, EC 3.1.3.5). Catalysed by 5'-nucleotidase: CIT37_40280; 5'/3'-nucleotidase: surE (CIT37_30450).
* Deamino-NAD+ => Nicotinate D-ribonucleotide. Deamino-NAD+ + H2O <=> AMP + Nicotinate D-ribonucleotide (R03004, EC 3.6.1.22, 3.6.1.9). Catalysed by NAD+ diphosphatase: nudC (CIT37_08430); nucleoside triphosphate diphosphatase: mazG (CIT37_31460).
* Nicotinamide => Nicotinate. Nicotinamide + H2O <=> Nicotinate + Ammonia (R01268, EC 3.5.1.19). Catalysed by nicotinamidase/pyrazinamidase: pncA (CIT37_11000), pncA (CIT37_31145).
* NAD+ => Nicotinamide D-ribonucleotide. NAD+ + H2O <=> AMP + Nicotinamide D-ribonucleotide (R00103, EC 3.6.1.22, 3.6.1.9). Catalysed by NAD+ diphosphatase: nudC; nucleoside triphosphate diphosphatase: mazG.
* Nicotinamide D-ribonucleotide <=> NAD+. ATP + Nicotinamide D-ribonucleotide <=> Diphosphate + NAD+ (R00137, EC 2.7.7.18). Catalysed by nicotinate-nucleotide adenylyltransferase: CIT37_12310.
* NAD+ => NADP+. ATP + NAD+ <=> ADP + NADP+ (R00104, EC 2.7.1.23). Catalysed by NAD+ kinase: CIT37_26785.
* NAD+ => Nicotinamide. NAD+ + Histone N6-acetyl-L-lysine + H2O <=> Nicotinamide + Histone-L-lysine + O-Acetyl-ADP-ribose + H+ (R10633, EC 2.3.1.286). Catalysed by NAD-dependent protein deacetylase/lipoamidase: CIT37_31970.
* NAD+ => Nicotinamide. NAD+ + Protein N6-acetyl-L-lysine + H2O <=> Nicotinamide + Protein lysine + O-Acetyl-ADP-ribose + H+ (R10634, EC 2.3.1.286). Catalysed by NAD-dependent protein deacetylase/lipoamidase: CIT37_31970.
* NAD+ <=> NADP+. NADPH + NAD+ + H+ <=> NADP+ + NADH + H+ (R13176, EC 7.1.1.1). Catalysed by proton-translocating NAD(P)+ transhydrogenase subunit alpha: CIT37_19510, CIT37_19515; proton-translocating NAD(P)+ transhydrogenase subunit beta: CIT37_19520.
* Nicotinamide D-ribonucleotide => Nicotinate D-ribonucleotide. Nicotinamide D-ribonucleotide + H2O <=> Nicotinate D-ribonucleotide + Ammonia (R02322, EC 3.5.1.42). Catalysed by nicotinamide-nucleotide amidase: CIT37_31545.
* Nicotinamide D-ribonucleotide => Nicotinamide-beta-riboside. Nicotinamide D-ribonucleotide + H2O <=> Nicotinamide-beta-riboside + Orthophosphate (R02323, EC 3.1.3.5). Catalysed by 5'-nucleotidase: CIT37_40280; 5'/3'-nucleotidase: surE.

Compounds on the reference map, across all species
NAD+; NADP+; Pyruvate; Succinate; L-Aspartate; Glycerone phosphate; Fumarate; Nicotinamide; Propanoate; Succinate semialdehyde; Nicotinate; 4-Aminobutanoate; Nicotinamide D-ribonucleotide; Nicotine; Deamino-NAD+; 2,3-Dimethylmaleate; 6-Hydroxynicotinate; (S)-6-Hydroxynicotine; 2,5-Dihydroxypyridine; Nicotinate D-ribonucleotide; 6-Hydroxypseudooxynicotine; Maleic acid; Maleamate; Methylitaconate; 1-Methylnicotinamide; 2-Methyleneglutarate; (R)-6-Hydroxynicotine; 2,6-Dihydroxypyridine; Nicotinamide-beta-riboside; 2,3,6-Trihydroxypyridine; (2R,3S)-2,3-Dimethylmalate; Quinolinate; 6-Oxo-1,4,5,6-tetrahydronicotinate; Nicotinurate; Iminoaspartate; Nicotinate D-ribonucleoside; N1-Methyl-2-pyridone-5-carboxamide; N1-Methyl-4-pyridone-5-carboxamide; 1-Methylpyrrolinium; 2,6-Dihydroxynicotinate; 2,6-Dihydroxypseudooxynicotine; 4-Methylaminobutyrate; 2,6-Dihydroxy-N-methylmyosmine; Blue pigment; 2-Formylglutarate; (R)-Nicotine; (S)-2-(Hydroxymethyl)glutarate; N-Formylmaleamic acid; 4-Oxo-1-(3-pyridyl)-1-butanone; 3-Succinoylpyridine; 6-Hydroxy-3-succinoylpyridine; Pseudooxynicotine; 3,3'-Bipyridine-2,2',5,5',6,6'-hexol; 5-(N-Methyl-4,5-dihydro-1H-pyrrol-2-yl)pyridin-2-ol; N-Methylmyosmine

This pathway is Nicotinate and nicotinamide metabolism - Bradyrhizobium ottawaense.
KEGG pathway bot00760
Class: Metabolism > Metabolism of cofactors and vitamins

Modules complete in this genome
* NAD biosynthesis, aspartate => quinolinate => NAD (M00115)

Related pathways
* Citrate cycle (TCA cycle); Alanine, aspartate and glutamate metabolism; Tryptophan metabolism; Pyruvate metabolism; C5-Branched dibasic acid metabolism
